Gut microbiome atlas model msp_0397: Valine, leucine and isoleucine biosynthesis
Organism: unclassified Lachnospiraceae (metagenomic species pangenome msp_0397)
12 reactions.
The model file names no subsystems; reactions are grouped by the subsystem or pathway that their identifiers have in BiGG, VMH, KEGG or MetaCyc, so a group may be only a fragment of its pathway.

reaction | equation | compartment | EC | gene rule | PMID
rxn00735 | NADH + CO2 + 2-Oxobutyrate <-> NAD + D-erythro-3-Methylmalate | cytosol | 1.1.1.85 | - | -
rxn02751 | H2O + Citraconate <-> D-erythro-3-Methylmalate | cytosol | - | - | -
3-Carboxy-3-hydroxy-4-methylpentanoate 3-methyl-2-oxobutanoate-lyase | H2O + Acetyl-CoA + 3-Methyl-2-oxobutanoate -> CoA + H+ + 2-Isopropylmalate | cytosol | 2.3.3.13, 4.1.3.12 | - | -
2-Isopropylmalate hydro-lyase | 2-Isopropylmalate <-> H2O + 2-Isopropylmaleate | cytosol | 4.2.1.33 | - | -
3-Isopropylmalate hydro-lyase | 3-Isopropylmalate <-> H2O + 2-Isopropylmaleate | cytosol | 4.2.1.33 | - | -
(R)-2-Methylmalate hydro-lyase | D-Citramalate <-> H2O + Citraconate | cytosol | 4.2.1.35 | - | -
3-Isopropylmalate:NAD+ oxidoreductase | NAD + 3-Isopropylmalate <-> NADH + H+ + 2-isopropyl-3-oxosuccinate | cytosol | 1.1.1.85 | - | -
(R)-2,3-Dihydroxy-3-methylbutanoate:NADP+ oxidoreductase | NADPH + H+ + 2-Oxo-3-hydroxyisovalerate -> NADP + 2,3-Dihydroxy-isovalerate | cytosol | 1.1.1.86 | - | -
2-aceto-2-hydroxybutanoate synthase | Pyruvate + H+ + 2-Oxobutyrate -> CO2 + 2-Aceto-2-hydroxybutanoate | cytosol | 4.1.3.18 | - | -
(S)-2-Aceto-2-hydroxybutanoate:NADP+ oxidoreductase (isomerizing) | 2-Aceto-2-hydroxybutanoate <-> (R)-3-Hydroxy-3-methyl-2-oxopentanoate | cytosol | 1.1.1.86, 5.4.99.3 | - | -
(R)-2,3-Dihydroxy-3-methylpentanoate:NADP+ oxidoreductase | NADPH + H+ + (R)-3-Hydroxy-3-methyl-2-oxopentanoate -> NADP + 2,3-Dihydroxy-3-methylvalerate | cytosol | 1.1.1.86 | - | -
(R)-2,3-Dihydroxy-3-methylpentanoate hydro-lyase | 2,3-Dihydroxy-3-methylvalerate -> H2O + 3MOP | cytosol | 4.2.1.9 | - | -